# Protein biosynthesis > ribosome biogenesis > rRNA biosynthesis > rRNA processing factor (IRP1)

Organism: Oryza sativa Japonica Group
Source: MapMan bin assignment (MapMan store resource 541)

Genes assigned to this bin (3):
- LOC4336087 (uncharacterized LOC4336087)
- LOC4346098 (uncharacterized LOC4346098)
- LOC4335618 (uncharacterized LOC4335618)

Identifier: 17.1.1.4
Parent bin: Protein biosynthesis > ribosome biogenesis > rRNA biosynthesis
